Organism: Afipia carboxidovorans OM5. Proteins placed by automatic annotation (unreviewed entries).

Sub-pathway: 5-aminolevulinate from glycine
Step 1 of 1: 5-aminolevulinate synthase (EC 2.3.1.37). Genes: hemA (OCA5_c32440, B6JDD6)
  succinyl-CoA + glycine + H(+) = 5-aminolevulinate + CO2 + CoA [RHEA:12921]

Sub-pathway: coproporphyrinogen-III from 5-aminolevulinate
Step 1 of 4: porphobilinogen synthase (EC 4.2.1.24). Genes: hemB (OCA5_c21630, B6JGH4)
  2 5-aminolevulinate = porphobilinogen + 2 H2O + H(+) [RHEA:24064]
Step 2 of 4: hydroxymethylbilane synthase (EC 2.5.1.61). Genes: hemC (OCA5_c09740, F8BS60)
  4 porphobilinogen + H2O = hydroxymethylbilane + 4 NH4(+) [RHEA:13185]
Step 3 of 4: uroporphyrinogen-III synthase (EC 4.2.1.75). Genes: OCA5_c01990 (B6JAE8)
  hydroxymethylbilane = uroporphyrinogen III + H2O [RHEA:18965]
Step 4 of 4: uroporphyrinogen decarboxylase (EC 4.1.1.37). Genes: hemE (OCA5_c09750, B6JII7)
  uroporphyrinogen III + 4 H(+) = coproporphyrinogen III + 4 CO2 [RHEA:19865]

Sub-pathway: protoporphyrinogen-IX from coproporphyrinogen-III (AdoMet route)
Step 1 of 1: coproporphyrinogen dehydrogenase (EC 1.3.98.3). Genes: hemN (OCA5_c29190, F8BXT1)
  coproporphyrinogen III + 2 S-adenosyl-L-methionine = protoporphyrinogen IX + 2 5'-deoxyadenosine + 2 L-methionine + 2 CO2 [RHEA:15425]

Sub-pathway: protoporphyrinogen-IX from coproporphyrinogen-III (O2 route)
Step 1 of 1: coproporphyrinogen oxidase (EC 1.3.3.3). Genes: hemF (OCA5_c10900, B6JI64)
  coproporphyrinogen III + O2 + 2 H(+) = protoporphyrinogen IX + 2 CO2 + 2 H2O [RHEA:18257]

Sub-pathway: protoporphyrin-IX from protoporphyrinogen-IX
Step 1 of 1. Genes: OCA5_c01470 (B6JAK5)
  protoporphyrinogen IX + 3 A = protoporphyrin IX + 3 AH2 [RHEA:62000]

Pathway: protoporphyrin-IX biosynthesis (porphyrin-containing compound metabolism) in Afipia carboxidovorans OM5.
